A KEGG organism pathway
Organism: Sedimentisphaera cyanobacteriorum L21-RPul-D3 (Prokaryotes > Bacteria > Planctomycetota > Sedimentisphaera)
The steps and any description are KEGG's general ones. This genome's genes are matched to them by orthology.

Reaction sequence 1 (genes listed for only part of it)
1. UDP-N-acetyl-alpha-D-glucosamine => UDP-3-O-(3-hydroxytetradecanoyl)-N-acetylglucosamine. (3R)-3-Hydroxytetradecanoyl-[acyl-carrier protein] + UDP-N-acetyl-alpha-D-glucosamine <=> Acyl-carrier protein + UDP-3-O-(3-hydroxytetradecanoyl)-N-acetylglucosamine (R04567, EC 2.3.1.129). Catalysed by UDP-N-acetylglucosamine acyltransferase: lpxA (L21SP3_00342).
2. UDP-3-O-(3-hydroxytetradecanoyl)-N-acetylglucosamine => UDP-3-O-(3-hydroxytetradecanoyl)-D-glucosamine. UDP-3-O-(3-hydroxytetradecanoyl)-N-acetylglucosamine + H2O <=> UDP-3-O-(3-hydroxytetradecanoyl)-D-glucosamine + Acetate (R04587, EC 3.5.1.108). Catalysed by UDP-3-O-[3-hydroxymyristoyl] N-acetylglucosamine deacetylase / 3-hydroxyacyl-[acyl-carrier-protein] dehydratase: lpxC (L21SP3_00341).
3. UDP-3-O-(3-hydroxytetradecanoyl)-D-glucosamine => UDP-2,3-bis(3-hydroxytetradecanoyl)glucosamine. UDP-3-O-(3-hydroxytetradecanoyl)-D-glucosamine + (3R)-3-Hydroxytetradecanoyl-[acyl-carrier protein] <=> UDP-2,3-bis(3-hydroxytetradecanoyl)glucosamine + Acyl-carrier protein (R04550, EC 2.3.1.191). Catalysed by UDP-3-O-[3-hydroxymyristoyl] glucosamine N-acyltransferase: lpxD_1 (L21SP3_00340), lpxD_2 (L21SP3_01811).
4. UDP-2,3-bis(3-hydroxytetradecanoyl)glucosamine => Lipid X. UDP-2,3-bis(3-hydroxytetradecanoyl)glucosamine + H2O <=> UMP + Lipid X (R04549, EC 3.6.1.54). Catalysed by UDP-2,3-diacylglucosamine hydrolase: L21SP3_01810.
5. UDP-2,3-bis(3-hydroxytetradecanoyl)glucosamine + Lipid X => Lipid A disaccharide. UDP-2,3-bis(3-hydroxytetradecanoyl)glucosamine + Lipid X <=> UDP + Lipid A disaccharide (R04606, EC 2.4.1.182). Catalysed by lipid-A-disaccharide synthase: lpxB (L21SP3_01504).
6. Lipid A disaccharide => 2,3,2'3'-Tetrakis(3-hydroxytetradecanoyl)-D-glucosaminyl-1,6-beta-D-glucosamine 1,4'-bisphosphate. ATP + Lipid A disaccharide <=> ADP + 2,3,2'3'-Tetrakis(3-hydroxytetradecanoyl)-D-glucosaminyl-1,6-beta-D-glucosamine 1,4'-bisphosphate (R04657, EC 2.7.1.130). Catalysed by tetraacyldisaccharide 4'-kinase: lpxK (L21SP3_00405).
7. 2,3,2'3'-Tetrakis(3-hydroxytetradecanoyl)-D-glucosaminyl-1,6-beta-D-glucosamine 1,4'-bisphosphate => 3-Deoxy-D-manno-octulosonyl-lipid IV(A). 2,3,2'3'-Tetrakis(3-hydroxytetradecanoyl)-D-glucosaminyl-1,6-beta-D-glucosamine 1,4'-bisphosphate + CMP-3-deoxy-D-manno-octulosonate <=> 3-Deoxy-D-manno-octulosonyl-lipid IV(A) + CMP (R04658, EC 2.4.99.12). Catalysed by 3-deoxy-D-manno-octulosonic-acid transferase: waaA (L21SP3_00255).
8. 3-Deoxy-D-manno-octulosonyl-lipid IV(A) => KDO2-lipid IVA. 3-Deoxy-D-manno-octulosonyl-lipid IV(A) + CMP-3-deoxy-D-manno-octulosonate <=> KDO2-lipid IVA + CMP (R05074, EC 2.4.99.13). Catalysed by 3-deoxy-D-manno-octulosonic-acid transferase: waaA.
9. KDO2-lipid IVA => Lauroyl-KDO2-lipid IV(A). Dodecanoyl-[acyl-carrier protein] + KDO2-lipid IVA <=> Lauroyl-KDO2-lipid IV(A) + Acyl-carrier protein (R05146, EC 2.3.1.241). Catalysed by Kdo2-lipid IVA lauroyltransferase/acyltransferase: htrB (L21SP3_01091).
10. Lauroyl-KDO2-lipid IV(A) => KDO2-lipid A. Reaction R05075. No gene is listed for this step.

Further reactions
* Octadecanoyl-[acyl-carrier protein] + H. pylori KDO2-lipid IVA <=> Stearoyl-KDO2-lipid IVA + Acyl-carrier protein (R12193, EC 2.3.1.-). Catalysed by Kdo2-lipid IVA lauroyltransferase/acyltransferase: htrB.
* 3-Deoxy-D-manno-octulosonyl-lipid IV(A) + CMP-3-deoxy-D-manno-octulosonate <=> Di[3-deoxy-D-manno-octulosonyl]-lipid IV(A) + CMP (R06285, EC 2.4.99.13). Catalysed by 3-deoxy-D-manno-octulosonic-acid transferase: waaA.

The pathway described above: Lipopolysaccharide biosynthesis - Sedimentisphaera cyanobacteriorum L21-RPul-D3
KEGG pathway pbu00540
Class: Metabolism > Glycan biosynthesis and metabolism

Lipopolysaccharide (LPS) is the major component of the outer membrane of Gram-negative bacteria consisting of three domains: a hydrophobic anchor called lipid A, a non-repeating core oligosaccharide (OS) and a repetitive glycan polymer called O-antigen or O-polysaccharide (O-PS). The enzymes for the biosynthesis of lipid A are well conserved among Gram-negative bacterial species. The core OS connecting lipid A with O-antigen is divided into inner and outer parts. Five core types, K-12 and R1-R4, are identified in Escherichia coli, with the common inner part composed of Kdo (ketodeoxyoctulosonic acid) and Hep (heptose) residues and the outer part made of various sugar residues. O-antigen is the most variable part used for serotyping of pathogenic Escherichia coli, where about 170 types are known. All three domains are involved in toxicity, pathogenicity, antimicrobial resistance and other activities.
